Biotin biosynthesis in Thermosphaera aggregans DSM 11486

Genome GCF_000092185.1 (Crenarchaeota); 3 of 8 orthologous groups present.

- UbiE, Ubiquinone/menaquinone biosynthesis C-methylase UbiE/MenG (COG2226): TAGG_RS01020 (WP_013129072.1, 176 aa), TAGG_RS02770 (WP_013129418.1, 226 aa)
- BioF, 7-keto-8-aminopelargonate synthetase (COG0156; EC 2.3.1.47): TAGG_RS05475 (WP_052891730.1, 394 aa)
- BirA2, Biotin-protein ligase (COG0340; EC 6.3.4.15): TAGG_RS01805 (WP_245522050.1, 305 aa)
Not found in this genome: CypX (COG2124), BioW (COG1424), BioA (COG0161), BioD (COG0132), BioB (COG0502)
